Organism: Corynebacterium pseudotuberculosis C231. Proteins placed by automatic annotation (unreviewed entries).

Sub-pathway: CO(2) and NH(3) from urea (urease route)
Step 1 of 1: urease (EC 3.5.1.5). Genes: ureC (CPC231_09690, D9QCT9), ureB (CPC231_09695, D9QCU0), ureA (CPC231_09700, D9QCU1)
  urea + 2 H2O + H(+) = hydrogencarbonate + 2 NH4(+) [RHEA:20557]

Pathway: urea degradation (nitrogen metabolism) in Corynebacterium pseudotuberculosis C231.
